Organism: Volvox carteri
Source: VcarteriCyc enzyme list, placed on PMN pathways by enzyme name (computationally predicted pathway/genome database)

Steps:
1. an [HPr protein]-Nπ-phospho-L-histidine [in] + D-mannopyranose [out] => D-mannopyranose 6-phosphate [in] + an [HPr]-L-histidine [in] (EC 2.7.1.191; location: inner membrane (sensu Gram-negative Bacteria))
   no enzyme is linked to this step in the database
2. D-mannopyranose 6-phosphate <=> β-D-fructofuranose 6-phosphate (EC 5.3.1.8)
   enzyme: mannose-6-phosphate isomerase, encoded by Vocar.0044s0015

Genes (1): Vocar.0044s0015

This is the pathway D-mannose degradation

Identifier: MANNCAT-PWY
Pathway class: D-Mannose-Degradation
Linked pathways: β-D-fructofuranose 6-phosphate -> glycolysis II (from fructose 6-phosphate)
Evidence in the reference record: experimental

Summary (from the reference record of this pathway):
Note: The existence of this pathway has been computationally predicted in more than one plant species. The set of predicted target species can be identified by clicking on the computer icon in the upper right corner of the pathway page and reading the CURATOR11 references. Preliminary reviews by PMN curators, based on various criteria, indicate that the pathway might be relevant in the predicted target species. Nevertheless, experimental evidence to support the existence of this pathway in these species was not found through a literature scan. General Information: There is no convincing evidence for the occurence of free mannose in plants other than during the breakdown of reserve mannans of seeds and the storage mannans of certain vegetative organs. Release of free mannose from storage polymers requires the cooperative activity of α-glycosidases, β-mannanases and β-mannosidases (for review, see ). Nevertheless, D-mannose is a common constituent of carbohydrates and glycoproteins in the cell wall. Following a study of two hexokinases (HKs) in spinach (hexokinases I and II), which were shown to have very low apparent Km values for mannose and high mannokinase activity, it was postulated that those enzymes might contribute to an apparent lack of free mannose in green leaves. In general, mannose is transported into the cell and phosphorylated by HK with an efficiency comparable to glucose. However, the metabolism of α-D-mannose 6-phosphate by either hexose phosphate isomerase (as depicted in this pathway; EC 5.3.1.8) or hexose-6-phosphate dehydrogenase is inefficient (for review, see [PMID 7827498]).
